MapMan bin: Protein homeostasis > ubiquitin-proteasome system > 26S proteasome > 20S core particle
Species: Fragaria vesca
Database: MapMan bin assignment (PLAZA 5.0)
Identifier: 19.2.5.1
Parent bin: Protein homeostasis > ubiquitin-proteasome system > 26S proteasome
Child terms with annotated genes: Protein homeostasis > ubiquitin-proteasome system > 26S proteasome > 20S core particle > alpha-type components (7); Protein homeostasis > ubiquitin-proteasome system > 26S proteasome > 20S core particle > beta-type components (11)

Protein homeostasis > ubiquitin-proteasome system > 26S proteasome > 20S core particle > alpha-type components (7):
FvH4_1g11520 FvH4_2g39570 FvH4_3g12361 FvH4_3g12370 FvH4_3g13020 FvH4_5g23670 FvH4_6g35040

Protein homeostasis > ubiquitin-proteasome system > 26S proteasome > 20S core particle > beta-type components (11):
FvH4_2g27460, FvH4_2g36480, FvH4_3g33020, FvH4_4g15960, FvH4_4g24020, FvH4_6g52030, FvH4_7g08240, FvH4_7g08790, FvH4_7g09770, FvH4_7g10810, FvH4_7g11920
